Glucagon signaling pathway - Macaca nemestrina (pig-tailed macaque)
KEGG pathway mni04922
Organism: Macaca nemestrina (pig-tailed macaque) (Eukaryotes > Animals > Mammals > Primates)
Projected from a reference pathway through KEGG orthologs, so not all of it need apply to this organism.
Class: Organismal Systems > Endocrine system

Interactions and regulation (reference wiring, genes placed by orthology):
Key: -> activation, -| inhibition, => induced expression, =| repressed expression, --- binding, -+- dissociation, ..> indirect effect, -/- lost interaction, ... state change.
AKT3/AKT1/AKT2 -> PDE3B
PDE3B -| 3',5'-Cyclic AMP
3',5'-Cyclic AMP -> PRKACB/PRKACG/PRKACA
PRKACB/PRKACG/PRKACA -> CREB1 group (CREB1, ATF2, ATF4, CREB3L2, CREB3L1, CREB3, CREB3L3, CREB3L4, CREB5); ITPR1/ITPR2/ITPR3; PFKFB1; the complex of PHKA1 group (PHKA1, PHKA2, PHKB, PHKG1, PHKG2) + CALM2 group (CALM2, CALM1, CALM3, CALML4, CALML3, CALML5, CALML6, 105483519 [CALM], 105492388 [CALM]) (phosphorylation)
PRKACB/PRKACG/PRKACA -| SIK2; GYS1/GYS2; PKM (phosphorylation)
PRKACB/PRKACG/PRKACA -> PPP4R3B group (PPP4R3B, PPP4R3A, PPP4R3C, PPP4C); PRKAA1 group (PRKAA1, PRKAA2, PRKAB2, PRKAB1, PRKAG2, PRKAG3, PRKAG1) (indirect effect)
CREB1 group ... CREB1 group
PPP4R3B group -| CRTC2 (dephosphorylation)
CRTC2 ... CRTC2
SIK2 -| CRTC2 (phosphorylation)
PRKAA1 group -| ACACA/ACACB (phosphorylation)
the complex of PHKA1 group + CALM2 group -> PYGM/PYGL/PYGB (phosphorylation)
the complex of CREB1 group + CRTC2 + EP300/CREBBP => PPARGC1A; SIK1; G6PC3/G6PC1/G6PC2; PCK1/PCK2; CPT1A/CPT1B/CPT1C
PPARGC1A ... PPARGC1A
SIK1 -| CRTC2 (phosphorylation)
GCG -> GCGR
GCGR -> 105470577 [GNAS]/105470579 [GNAS]; GNAQ
GNAQ -> PLCB3 group (PLCB3, PLCB4, PLCB1, PLCB2)
PLCB3 group -> D-myo-Inositol 1,4,5-trisphosphate
D-myo-Inositol 1,4,5-trisphosphate -> ITPR1/ITPR2/ITPR3
105470577 [GNAS]/105470579 [GNAS] -> ADCY2
ADCY2 -> 3',5'-Cyclic AMP
Calcium cation -> CAMK2G group (CAMK2G, CAMK2A, CAMK2D, CAMK2B); PPP3CB group (PPP3CB, PPP3CC, PPP3CA, PPP3R1, PPP3R2)
PPP3CB group -> CRTC2 (dephosphorylation)
CAMK2G group -> FOXO1 (phosphorylation, indirect effect)
FOXO1 ... FOXO1
the complex of PPARGC1A + PPARA => G6PC3/G6PC1/G6PC2; PCK1/PCK2; CPT1A/CPT1B/CPT1C
the complex of PPARGC1A + FOXO1 => G6PC3/G6PC1/G6PC2; PCK1/PCK2; CPT1A/CPT1B/CPT1C
Malonyl-CoA -| CPT1A/CPT1B/CPT1C
PRMT1 -> FOXO1
beta-D-Fructose 2,6-bisphosphate -> PFKL/PFKP/PFKM
beta-D-Fructose 2,6-bisphosphate -| FBP2/FBP1

Genes:
105481728: LOW QUALITY PROTEIN: L-lactate dehydrogenase A chain [K00016; EC 1.1.1.27]
LDHC (105486981): L-lactate dehydrogenase C chain isoform X1 [K00016; EC 1.1.1.27]
LDHAL6A (105486986): L-lactate dehydrogenase A-like 6A [K00016; EC 1.1.1.27]
105487039: LOW QUALITY PROTEIN: L-lactate dehydrogenase A chain [K00016; EC 1.1.1.27]
LDHAL6B (105489495): L-lactate dehydrogenase A-like 6B [K00016; EC 1.1.1.27]
LDHB (105492102): L-lactate dehydrogenase B chain isoform X1 [K00016; EC 1.1.1.27]
105492683: LOW QUALITY PROTEIN: L-lactate dehydrogenase A chain-like [K00016; EC 1.1.1.27]
PDHA2 (105464213): pyruvate dehydrogenase E1 component subunit alpha, testis-specific form, mitochondrial [K00161; EC 1.2.4.1]
PDHA1 (105478195): pyruvate dehydrogenase E1 component subunit alpha, somatic form, mitochondrial [K00161; EC 1.2.4.1]
PDHB (105482923): pyruvate dehydrogenase E1 component subunit beta, mitochondrial [K00162; EC 1.2.4.1]
PYGM (105469531): glycogen phosphorylase, muscle form [K00688; EC 2.4.1.1]
PYGL (105481834): glycogen phosphorylase, liver form [K00688; EC 2.4.1.1]
PYGB (105486723): glycogen phosphorylase, brain form [K00688; EC 2.4.1.1]
GYS1 (105478667): glycogen [starch] synthase, muscle [K00693; EC 2.4.1.11]
GYS2 (105492101): glycogen [starch] synthase, liver [K00693; EC 2.4.1.11]
PFKL (105472537): ATP-dependent 6-phosphofructokinase, liver type [K00850; EC 2.7.1.11]
PFKP (105490824): ATP-dependent 6-phosphofructokinase, platelet type [K00850; EC 2.7.1.11]
PFKM (105492929): ATP-dependent 6-phosphofructokinase, muscle type isoform X1 [K00850; EC 2.7.1.11]
PHKG1 (105466459): LOW QUALITY PROTEIN: phosphorylase b kinase gamma catalytic chain, skeletal muscle/heart isoform [K00871; EC 2.7.11.19]
PHKG2 (105482931): phosphorylase b kinase gamma catalytic chain, liver/testis isoform isoform X1 [K00871; EC 2.7.11.19]
PKM (105487484): pyruvate kinase PKM isoform X1 [K00873; EC 2.7.1.40]
G6PC3 (105469320): glucose-6-phosphatase 3 isoform X1 [K01084; EC 3.1.3.9]
G6PC1 (105472085): glucose-6-phosphatase [K01084; EC 3.1.3.9]
G6PC2 (105483371): glucose-6-phosphatase 2 [K01084; EC 3.1.3.9]
PCK1 (105470606): phosphoenolpyruvate carboxykinase, cytosolic [GTP] [K01596; EC 4.1.1.32]
PCK2 (105477850): phosphoenolpyruvate carboxykinase [GTP], mitochondrial isoform X1 [K01596; EC 4.1.1.32]
PGAM1 (105478498): LOW QUALITY PROTEIN: phosphoglycerate mutase 1 [K01834; EC 5.4.2.11]
105482977: LOW QUALITY PROTEIN: phosphoglycerate mutase 1-like [K01834; EC 5.4.2.11]
105493775: phosphoglycerate mutase 1-like [K01834; EC 5.4.2.11]
PGAM2 (105494206): phosphoglycerate mutase 2 [K01834; EC 5.4.2.11]
ACACB (105493456): acetyl-CoA carboxylase 2 isoform X1 [K01946; EC 6.4.1.2, 6.3.4.14, 2.1.3.15]
CALM2 (105464979): calmodulin-2 [K02183]
CALM1 (105467562): calmodulin-1 isoform X1 [K02183]
CALM3 (105478585): calmodulin-3 isoform X1 [K02183]
105483519: calmodulin-like [K02183]
CALML4 (105488029): LOW QUALITY PROTEIN: calmodulin-like protein 4 [K02183]
105492388: calmodulin-like [K02183]
CALML3 (105494378): calmodulin-like protein 3 [K02183]
CALML5 (105494380): calmodulin-like protein 5 [K02183]
CALML6 (105496718): calmodulin-like protein 6 isoform X1 [K02183]
FBP2 (105498948): fructose-1,6-bisphosphatase isozyme 2 [K03841; EC 3.1.3.11]
FBP1 (105498949): fructose-1,6-bisphosphatase 1 isoform X1 [K03841; EC 3.1.3.11]
PRKACB (105482741): cAMP-dependent protein kinase catalytic subunit beta isoform X1 [K04345; EC 2.7.11.11]
PRKACG (105491778): cAMP-dependent protein kinase catalytic subunit gamma [K04345; EC 2.7.11.11]
PRKACA (105498103): cAMP-dependent protein kinase catalytic subunit alpha isoform X1 [K04345; EC 2.7.11.11]
PPP3CB (105466019): serine/threonine-protein phosphatase 2B catalytic subunit beta isoform isoform X1 [K04348; EC 3.1.3.16]
PPP3CC (105482080): serine/threonine-protein phosphatase 2B catalytic subunit gamma isoform isoform X1 [K04348; EC 3.1.3.16]
PPP3CA (105486352): serine/threonine-protein phosphatase 2B catalytic subunit alpha isoform isoform X1 [K04348; EC 3.1.3.16]
ATF4 (105464416): cyclic AMP-dependent transcription factor ATF-4 [K04374]
ATF2 (105483203): cyclic AMP-dependent transcription factor ATF-2 isoform X1 [K04450]
AKT3 (105474669): RAC-gamma serine/threonine-protein kinase isoform X1 [K04456; EC 2.7.11.1]
AKT1 (105489842): RAC-alpha serine/threonine-protein kinase [K04456; EC 2.7.11.1]
AKT2 (105495343): RAC-beta serine/threonine-protein kinase isoform X1 [K04456; EC 2.7.11.1]
EP300 (105464388): histone acetyltransferase p300 [K04498; EC 2.3.1.48]
CREBBP (105467854): CREB-binding protein isoform X1 [K04498; EC 2.3.1.48]
CAMK2G (105466008): calcium/calmodulin-dependent protein kinase type II subunit gamma isoform X1 [K04515; EC 2.7.11.17]
CAMK2A (105466870): calcium/calmodulin-dependent protein kinase type II subunit alpha isoform X1 [K04515; EC 2.7.11.17]
CAMK2D (105486221): calcium/calmodulin-dependent protein kinase type II subunit delta isoform X5 [K04515; EC 2.7.11.17]
CAMK2B (105494213): calcium/calmodulin-dependent protein kinase type II subunit beta isoform X1 [K04515; EC 2.7.11.17]
GCGR (105469309): glucagon receptor [K04583]
105470577: guanine nucleotide-binding protein G(s) subunit alpha isoforms XLas isoform X1 [K04632]
105470579: neuroendocrine secretory protein 55 [K04632]
GNAQ (105498714): guanine nucleotide-binding protein G(q) subunit alpha [K04634]
ITPR1 (105477623): inositol 1,4,5-trisphosphate receptor type 1 isoform X1 [K04958]
ITPR2 (105492154): inositol 1,4,5-trisphosphate receptor type 2 isoform X1 [K04959]
ITPR3 (105474470): inositol 1,4,5-trisphosphate receptor type 3 [K04960]
GCG (105483344): glucagon [K05259]
PLCB3 (105469511): 1-phosphatidylinositol 4,5-bisphosphate phosphodiesterase beta-3 [K05858; EC 3.1.4.11]
PLCB4 (105481530): 1-phosphatidylinositol 4,5-bisphosphate phosphodiesterase beta-4 isoform X1 [K05858; EC 3.1.4.11]
PLCB1 (105481533): 1-phosphatidylinositol 4,5-bisphosphate phosphodiesterase beta-1 isoform X1 [K05858; EC 3.1.4.11]
PLCB2 (105492354): 1-phosphatidylinositol 4,5-bisphosphate phosphodiesterase beta-2 isoform X1 [K05858; EC 3.1.4.11]
CREB1 (105468005): cyclic AMP-responsive element-binding protein 1 isoform X1 [K05870]
PPP3R1 (105465186): calcineurin subunit B type 1 isoform X1 [K06268]
PPP3R2 (105480992): calcineurin subunit B type 2 [K06268]
PHKA1 (105464743): phosphorylase kinase alpha/beta subunit [K07190]
PHKA2 (105478192): phosphorylase kinase alpha/beta subunit [K07190]
PHKB (105492220): phosphorylase kinase alpha/beta subunit [K07190]
PRKAA1 (105487437): 5'-AMP-activated protein kinase catalytic subunit alpha-1 isoform X1 [K07198; EC 2.7.11.31]
PRKAA2 (105495129): 5'-AMP-activated protein kinase catalytic subunit alpha-2 [K07198; EC 2.7.11.31]
PRKAB2 (105479021): 5'-AMP-activated protein kinase subunit beta-2 [K07199]
PRKAB1 (105494900): 5'-AMP-activated protein kinase subunit beta-1 isoform X1 [K07199]
PRKAG2 (105474924): 5'-AMP-activated protein kinase subunit gamma-2 isoform X1 [K07200]
PRKAG3 (105481231): 5'-AMP-activated protein kinase subunit gamma-3 isoform X1 [K07200]
PRKAG1 (105492889): 5'-AMP-activated protein kinase subunit gamma-1 isoform X1 [K07200]
FOXO1 (105491751): forkhead box protein O1 [K07201]
PPARGC1A (105487840): peroxisome proliferator-activated receptor gamma coactivator 1-alpha isoform X1 [K07202]
PPARA (105489798): peroxisome proliferator-activated receptor alpha [K07294]
SLC2A1 (105494864): solute carrier family 2, facilitated glucose transporter member 1 [K07299]
SLC2A2 (105465712): solute carrier family 2, facilitated glucose transporter member 2 isoform X1 [K07593]
ADCY2 (105489474): adenylate cyclase type 2 [K08042; EC 4.6.1.1]
CPT1A (105469713): carnitine O-palmitoyltransferase 1, liver isoform [K08765; EC 2.3.1.21]
CREB5 (105475779): cyclic AMP-responsive element-binding protein 5 isoform X1 [K09047]
CREB3L2 (105471318): cyclic AMP-responsive element-binding protein 3-like protein 2 isoform X1 [K09048]
CREB3L1 (105471659): cyclic AMP-responsive element-binding protein 3-like protein 1 isoform X3 [K09048]
CREB3 (105485736): cyclic AMP-responsive element-binding protein 3 [K09048]
CREB3L3 (105487183): cyclic AMP-responsive element-binding protein 3-like protein 3 [K09048]
CREB3L4 (105497957): cyclic AMP-responsive element-binding protein 3-like protein 4 isoform X1 [K09048]
ACACA (105476887): acetyl-CoA carboxylase 1 isoform X1 [K11262; EC 6.4.1.2, 6.3.4.14, 2.1.3.15]
SIRT1 (105466131): NAD-dependent protein deacetylase sirtuin-1 isoform X1 [K11411; EC 2.3.1.286]
PRMT1 (105497185): protein arginine N-methyltransferase 1 isoform X1 [K11434; EC 2.1.1.319]
GCK (105494211): glucokinase isoform X1 [K12407; EC 2.7.1.2]
PDE3B (105486928): cGMP-inhibited 3',5'-cyclic phosphodiesterase B [K13296; EC 3.1.4.17]
PPP4C (105482886): serine/threonine-protein phosphatase 4 catalytic subunit [K15423; EC 3.1.3.16]
SIK2 (105493623): serine/threonine-protein kinase SIK2 isoform X1 [K16311; EC 2.7.11.1]
CRTC2 (105497954): CREB-regulated transcription coactivator 2 isoform X1 [K16333]
PPP4R3B (105465058): serine/threonine-protein phosphatase 4 regulatory subunit 3B isoform X1 [K17491]
PPP4R3A (105467550): serine/threonine-protein phosphatase 4 regulatory subunit 3A isoform X2 [K17491]
PPP4R3C (105499114): protein PPP4R3C [K17491]
SIK1 (105472563): serine/threonine-protein kinase SIK1 [K19008; EC 2.7.11.1]
PFKFB1 (105493771): 6-phosphofructo-2-kinase/fructose-2, 6-bisphosphatase 1 isoform X1 [K19028; EC 2.7.1.105, 3.1.3.46]
CPT1B (105489740): carnitine O-palmitoyltransferase 1, muscle isoform isoform X1 [K19523; EC 2.3.1.21]
CPT1C (105497188): carnitine O-palmitoyltransferase 1, brain isoform isoform X1 [K19524; EC 2.3.1.21]
